(R)-pantothenate biosynthesis in Morus notabilis

Class: Cofactor biosynthesis. Proteins placed by automatic annotation (unreviewed entries).

Sub-pathway: (R)-pantoate from 3-methyl-2-oxobutanoate
Step 1 of 2: 3-methyl-2-oxobutanoate hydroxymethyltransferase (EC 2.1.2.11). Genes: L484_012909 (W9QRJ5)
  (6R)-5,10-methylene-5,6,7,8-tetrahydrofolate + 3-methyl-2-oxobutanoate + H2O = 2-dehydropantoate + (6S)-5,6,7,8-tetrahydrofolate [RHEA:11824]

Sub-pathway: (R)-pantothenate from (R)-pantoate and beta-alanine
Step 1 of 1: pantoate--beta-alanine ligase (AMP-forming) (EC 6.3.2.1). Genes: L484_027169 (W9S166), L484_015198 (W9S339)
  (R)-pantoate + beta-alanine + ATP = (R)-pantothenate + AMP + diphosphate + H(+) [RHEA:10912]
